Sec pathway in Massilia putida 6NM-7

Genome GCF_001941825.1 (Betaproteobacteria); 8 of 9 orthologous groups present.

- SecA, Preprotein translocase subunit SecA (COG0653): BVG12_RS25030 (WP_075794750.1, 927 aa)
- SecB, Preprotein translocase subunit SecB (COG1952): BVG12_RS21080 (WP_036231111.1, 157 aa)
- SecE, Preprotein translocase subunit SecE (COG0690): BVG12_RS21470 (WP_036239067.1, 129 aa)
- SecG, Protein translocase subunit SecG (COG1314): BVG12_RS11210 (WP_075792456.1, 146 aa)
- SecY, Preprotein translocase subunit SecY (COG0201): BVG12_RS21905 (WP_075794242.1, 444 aa)
- Srp, Signal recognition particle GTPase Srp/Ffh (COG0541): BVG12_RS16270 (WP_075793315.1, 455 aa)
- FtsY, Signal recognition particle GTPase FtsY (COG0552): BVG12_RS24870 (WP_075794724.1, 381 aa)
- YidC, Membrane protein insertase Oxa1/YidC/SpoIIIJ (COG0706): BVG12_RS18425 (WP_075793664.1, 551 aa)
Not found in this genome: Oxa1 (COG1422)
